Vesicle trafficking > exocytic trafficking > cross-kingdom extracellular vesicle trafficking > sRNA cargo-loading helicase (RH11/37)
Marchantia polymorpha, MapMan bin assignment (MapMan store resource 538)

Identifier: 22.4.4.2
Parent bin: Vesicle trafficking > exocytic trafficking > cross-kingdom extracellular vesicle trafficking

Genes assigned to this bin (1):
- mapoly0015s0089
